# Tryptophan metabolism - Xanthomonas campestris pv. campestris ATCC 33913
KEGG pathway xcc00380
Organism: Xanthomonas campestris pv. campestris ATCC 33913 (Prokaryotes > Bacteria > other Gammaproteobacteria > Xanthomonas)
Derived from the reference map by orthology, which does not show that the pathway is active here.
Class: Metabolism > Amino acid metabolism

Tryptophan metabolism, tryptophan => kynurenine => 2-aminomuconate (module M00038, partly present):
1) L-Tryptophan => L-Formylkynurenine. L-Tryptophan + Oxygen <=> L-Formylkynurenine (R00678, EC 1.13.11.11). Catalysed by tryptophan 2,3-dioxygenase: XCC0432, XCC1210.
2) L-Formylkynurenine => L-Kynurenine. Reaction R01959. No gene is listed for this step.
3) L-Kynurenine => 3-Hydroxy-L-kynurenine. L-Kynurenine + Oxygen + NADPH + H+ <=> 3-Hydroxy-L-kynurenine + NADP+ + H2O (R01960, EC 1.14.13.9). Catalysed by kynurenine 3-monooxygenase: XCC1552.
4) 3-Hydroxy-L-kynurenine => 3-Hydroxyanthranilate. 3-Hydroxy-L-kynurenine + H2O <=> 3-Hydroxyanthranilate + L-Alanine (R02668, EC 3.7.1.3). Catalysed by kynureninase: XCC1553.
5) 3-Hydroxyanthranilate => 2-Amino-3-carboxymuconate semialdehyde. 3-Hydroxyanthranilate + Oxygen <=> 2-Amino-3-carboxymuconate semialdehyde (R02665, EC 1.13.11.6). Catalysed by 3-hydroxyanthranilate 3,4-dioxygenase: haaO (XCC1555).
6) 2-Amino-3-carboxymuconate semialdehyde => 2-Aminomuconate semialdehyde. Reaction R04323. No gene is listed for this step.
7) 2-Aminomuconate semialdehyde => 2-Aminomuconate. Reaction R03889. No gene is listed for this step.

Further reactions:
3-Hydroxyanthranilate => Cinnavalininate. 2 3-Hydroxyanthranilate + 4 Oxygen <=> Cinnavalininate + 2 Superoxide + 2 Hydrogen peroxide + 2 H+ (R02670, EC 1.11.1.21, 1.11.1.6). Catalysed by catalase: katE (XCC1109), srpA (XCC3905), catB (XCC3949); catalase-peroxidase: katG (XCC1205).
Indole-3-acetaldehyde => Indole-3-acetate. Indole-3-acetaldehyde + NAD+ + H2O <=> Indole-3-acetate + NADH + H+ (R02678, EC 1.2.1.3). Catalysed by aldehyde dehydrogenase (NAD+): badH (XCC0809).
(Indol-3-yl)acetamide => Indole-3-acetate. (Indol-3-yl)acetamide + H2O <=> Indole-3-acetate + Ammonia (R03096, EC 3.5.1.4). Catalysed by amidase: gatAX (XCC0924).
L-Formylkynurenine => Formylanthranilate. L-Formylkynurenine + H2O <=> Formylanthranilate + L-Alanine (R03936, EC 3.7.1.3). Catalysed by kynureninase: XCC1553.
L-Kynurenine => Anthranilate. L-Kynurenine + H2O <=> Anthranilate + L-Alanine (R00987, EC 3.7.1.3). Catalysed by kynureninase: XCC1553.
3-Hydroxykynurenamine => 4,8-Dihydroxyquinoline. 3-Hydroxykynurenamine + Oxygen <=> 4,8-Dihydroxyquinoline + Ammonia + Hydrogen peroxide (R04907, EC 1.4.3.4). Catalysed by monoamine oxidase: XCC3278.
2-Oxoadipate => Glutaryl-CoA. 2-Oxoadipate + CoA + NAD+ <=> Glutaryl-CoA + CO2 + NADH + H+ (R01933, EC 1.2.1.-). Catalysed by dihydrolipoyl dehydrogenase: lpdA (XCC0544), ldp (XCC1485); 2-oxoglutarate dehydrogenase E2 component (dihydrolipoamide succinyltransferase): sucB (XCC1486).
Glutaryl-CoA => Crotonoyl-CoA. Glutaryl-CoA + Electron-transferring flavoprotein <=> Crotonoyl-CoA + Reduced electron-transferring flavoprotein + CO2 (R02488, EC 1.3.8.6). Catalysed by glutaryl-CoA dehydrogenase: gcdH (XCC1429).
Crotonoyl-CoA => (S)-3-Hydroxybutanoyl-CoA. (S)-3-Hydroxybutanoyl-CoA <=> Crotonoyl-CoA + H2O (R03026, EC 4.2.1.17). Catalysed by 3-hydroxyacyl-CoA dehydrogenase / enoyl-CoA hydratase / 3-hydroxybutyryl-CoA epimerase: fadB (XCC1266).
(S)-3-Hydroxybutanoyl-CoA => Acetoacetyl-CoA. (S)-3-Hydroxybutanoyl-CoA + NAD+ <=> Acetoacetyl-CoA + NADH + H+ (R01975, EC 1.1.1.35). Catalysed by 3-hydroxyacyl-CoA dehydrogenase / enoyl-CoA hydratase / 3-hydroxybutyryl-CoA epimerase: fadB.
Acetoacetyl-CoA => Acetyl-CoA. 2 Acetyl-CoA <=> CoA + Acetoacetyl-CoA (R00238, EC 2.3.1.9). Catalysed by acetyl-CoA C-acetyltransferase: yfcY (XCC0194), atoB (XCC1297).
5-Hydroxykynurenamine => 4,6-Dihydroxyquinoline. 5-Hydroxykynurenamine + H2O + Oxygen <=> 4,6-Dihydroxyquinoline + Ammonia + Hydrogen peroxide + H2O (R04908, EC 1.4.3.4). Catalysed by monoamine oxidase: XCC3278.
Serotonin => 5-Hydroxyindoleacetaldehyde. Serotonin + H2O + Oxygen <=> 5-Hydroxyindoleacetaldehyde + Ammonia + Hydrogen peroxide (R02908, EC 1.4.3.4). Catalysed by monoamine oxidase: XCC3278.
5-Hydroxyindoleacetaldehyde => 5-Hydroxyindoleacetate. 5-Hydroxyindoleacetaldehyde + NAD+ + H2O <=> 5-Hydroxyindoleacetate + H+ + NADH (R04903, EC 1.2.1.3). Catalysed by aldehyde dehydrogenase (NAD+): badH.
Tryptamine => Indole-3-acetaldehyde. Tryptamine + H2O + Oxygen <=> Indole-3-acetaldehyde + Ammonia + Hydrogen peroxide (R02173, EC 1.4.3.4). Catalysed by monoamine oxidase: XCC3278.
